L-leucine biosynthesis in Prolixibacter bellariivorans

Class: Amino-acid biosynthesis. Proteins placed by automatic annotation (unreviewed entries).

Sub-pathway: L-leucine from 3-methyl-2-oxobutanoate
Step 1 of 4: 2-isopropylmalate synthase (EC 2.3.3.13). Genes: leuA (PbJCM13498_06990, A0A5M4AW75)
  3-methyl-2-oxobutanoate + acetyl-CoA + H2O = (2S)-2-isopropylmalate + CoA + H(+) [RHEA:21524]
Step 2 of 4: 3-isopropylmalate dehydratase (EC 4.2.1.33). Genes: leuC (PbJCM13498_06980, A0A5M4AV54), leuD (PbJCM13498_06970, A0A5M4AVQ5), leuC (PbJCM13498_38810, A0A5M4B598)
  (2R,3S)-3-isopropylmalate = (2S)-2-isopropylmalate [RHEA:32287]
Step 3 of 4: 3-isopropylmalate dehydrogenase (EC 1.1.1.85). Genes: leuB (PbJCM13498_06950, A0A5M4AV60)
  (2R,3S)-3-isopropylmalate + NAD(+) = 4-methyl-2-oxopentanoate + CO2 + NADH [RHEA:32271]
Step 4 of 4: branched-chain-amino-acid transaminase (EC 2.6.1.42). Genes: PbJCM13498_15340 (A0A5M4AYE4)
  L-isoleucine + 2-oxoglutarate = (S)-3-methyl-2-oxopentanoate + L-glutamate [RHEA:24801]
  L-leucine + 2-oxoglutarate = 4-methyl-2-oxopentanoate + L-glutamate [RHEA:18321]
  L-valine + 2-oxoglutarate = 3-methyl-2-oxobutanoate + L-glutamate [RHEA:24813]
